AMP biosynthesis via salvage pathway in Helicobacter aurati

Class: Purine metabolism. Proteins placed by automatic annotation (unreviewed entries).

Sub-pathway: AMP from ADP
Step 1 of 1: adenylate kinase (EC 2.7.4.3). Genes: adk (CQA66_00565, A0A3D8J9Y4)
  AMP + ATP = 2 ADP [RHEA:12973]

Sub-pathway: AMP from adenine
Step 1 of 1: adenine phosphoribosyltransferase (EC 2.4.2.7). Genes: apt (CQA66_06760, A0A3D8J165)
  AMP + diphosphate = 5-phospho-alpha-D-ribose 1-diphosphate + adenine [RHEA:16609]
